Photosynthesis > photorespiration > glycerate:glycolate transporter
Fragaria vesca, MapMan bin assignment (PLAZA 5.0)

Identifier: 1.3.8
Parent bin: Photosynthesis > photorespiration

Genes assigned to this bin (1):
- FvH4_5g23540
